Adenosylcobalamin biosynthesis in Duncaniella muris

Class: Cofactor biosynthesis. Proteins placed by automatic annotation (unreviewed entries).

Sub-pathway: adenosylcobalamin from cob(II)yrinate a,c-diamide
Step 2 of 7: corrinoid adenosyltransferase (EC 2.5.1.17). Genes: C5O23_09850 (A0A2V1IJ17)
  2 cob(II)yrinate a,c diamide + reduced [electron-transfer flavoprotein] + 2 ATP = 2 adenosylcob(III)yrinate a,c-diamide + 2 triphosphate + oxidized [electron-transfer flavoprotein] + 3 H(+) [RHEA:11528]
  2 cob(II)alamin + reduced [electron-transfer flavoprotein] + 2 ATP = 2 adenosylcob(III)alamin + 2 triphosphate + oxidized [electron-transfer flavoprotein] + 3 H(+) [RHEA:28671]
